MapMan bin: RNA biosynthesis > transcriptional regulation > AP2/ERF  transcription factor superfamily > transcription factor (AP2)
Species: Avicennia marina
Database: MapMan bin assignment (PLAZA 5.0)
Identifier: 15.5.7.3
Parent bin: RNA biosynthesis > transcriptional regulation > AP2/ERF  transcription factor superfamily

Genes assigned to this bin (26):
MSTRG.10295 MSTRG.12619 MSTRG.15343 MSTRG.15380 MSTRG.16321 MSTRG.18626 MSTRG.19711 MSTRG.20480 MSTRG.21157 MSTRG.22206 MSTRG.22549 MSTRG.22841 MSTRG.23732 MSTRG.25020 MSTRG.2600 MSTRG.26729 MSTRG.27449 MSTRG.2869 MSTRG.3435 MSTRG.3483 MSTRG.3727 MSTRG.7574 MSTRG.8162 MSTRG.8196 MSTRG.9203
MSTRG.9391
